Organism: Paralichthys olivaceus. Proteins placed by automatic annotation (unreviewed entries).

Member: very-long-chain 3-oxoacyl-CoA synthase (EC 2.3.1.199). Genes: ELOVL5 (A0A0B5KAK9)
  a very-long-chain acyl-CoA + malonyl-CoA + H(+) = a very-long-chain 3-oxoacyl-CoA + CO2 + CoA [RHEA:32727]
  (5Z,8Z,11Z,14Z)-eicosatetraenoyl-CoA + malonyl-CoA + H(+) = (7Z,10Z,13Z,16Z)-3-oxodocosatetraenoyl-CoA + CO2 + CoA [RHEA:36475]
  (9Z)-octadecenoyl-CoA + malonyl-CoA + H(+) = 3-oxo-(11Z)-eicosenoyl-CoA + CO2 + CoA [RHEA:36511]
  (9Z,12Z,15Z)-octadecatrienoyl-CoA + malonyl-CoA + H(+) = (11Z,14Z,17Z)-3-oxoeicosatrienoyl-CoA + CO2 + CoA [RHEA:36523]
  (9Z,12Z)-octadecadienoyl-CoA + malonyl-CoA + H(+) = (11Z,14Z)-3-oxoicosa-11,14-dienoyl-CoA + CO2 + CoA [RHEA:36503]
  (6Z,9Z,12Z,15Z)-octadecatetraenoyl-CoA + malonyl-CoA + H(+) = 3-oxo-(8Z,11Z,14Z,17Z)-eicosatetraenoyl-CoA + CO2 + CoA [RHEA:35391]
  (9Z)-hexadecenoyl-CoA + malonyl-CoA + H(+) = 3-oxo-(11Z)-octadecenoyl-CoA + CO2 + CoA [RHEA:39675]
  (11Z)-octadecenoyl-CoA + malonyl-CoA + H(+) = 3-oxo-(13Z)-eicosenoyl-CoA + CO2 + CoA [RHEA:39679]
  (6Z,9Z,12Z)-octadecatrienoyl-CoA + malonyl-CoA + H(+) = 3-oxo-(8Z,11Z,14Z)-eicosatrienoyl-CoA + CO2 + CoA [RHEA:35379]
Member: acyl-CoA (8-3)-desaturase (EC 1.14.19.44). Genes: A0A0B5KTA7
  (8Z,11Z,14Z,17Z)-eicosatetraenoyl-CoA + 2 Fe(II)-[cytochrome b5] + O2 + 2 H(+) = (5Z,8Z,11Z,14Z,17Z)-eicosapentaenoyl-CoA + 2 Fe(III)-[cytochrome b5] + 2 H2O [RHEA:46420]

Pathway: polyunsaturated fatty acid biosynthesis (lipid metabolism) in Paralichthys olivaceus.
